# Redox homeostasis > thiol-based redox regulation

Organism: Micromonas commoda
Source: MapMan bin assignment (PLAZA 5.0)

Redox homeostasis > thiol-based redox regulation > thioredoxin reductase activities (2):
- MCO09G175
- MCO16G017

Redox homeostasis > thiol-based redox regulation > peroxiredoxin activities (2):
- MCO10G030
- MCO10G089

Redox homeostasis > thiol-based redox regulation > thioredoxin activities (11):
MCO10G146, MCO15G199, MCO15G282, MCO13G136, MCO15G050, MCO13G287, MCO15G471, MCO07G215, MCO03G062, MCO13G472, MCO06G186

Redox homeostasis > thiol-based redox regulation > methionine sulfoxide reductase activities (3):
MCO03G446, MCO06G255, MCO16G203

Identifier: 10.4
Parent bin: Redox homeostasis
Child terms with annotated genes: Redox homeostasis > thiol-based redox regulation > thioredoxin reductase activities (2); Redox homeostasis > thiol-based redox regulation > peroxiredoxin activities (2); Redox homeostasis > thiol-based redox regulation > thioredoxin activities (11); Redox homeostasis > thiol-based redox regulation > methionine sulfoxide reductase activities (3)
